# Glycine, serine and threonine metabolism - Prevotella multiformis
KEGG pathway pmuf00260
Organism: Prevotella multiformis (Prokaryotes > Bacteria > Bacteroidota > Prevotella)
Derived from the reference map by orthology, which does not show that the pathway is active here.
Only part of this genome's gene assignments is listed here.
Class: Metabolism > Amino acid metabolism

Glycine cleavage system (module M00621, complete in this genome)
Step 1: Glycine + Lipoylprotein <=> [Protein]-S8-aminomethyldihydrolipoyllysine + CO2 (R03425, EC 1.4.4.2). Catalysed by glycine cleavage system P protein (glycine dehydrogenase) subunit 1: gcvPA (J4864_08400); glycine cleavage system P protein (glycine dehydrogenase) subunit 2: gcvPB (J4864_08405).
Step 2: [Protein]-S8-aminomethyldihydrolipoyllysine + Tetrahydrofolate <=> Dihydrolipoylprotein + 5,10-Methylenetetrahydrofolate + Ammonia (R04125, EC 2.1.2.10). Catalysed by glycine cleavage system T protein (aminomethyltransferase): gcvT (J4864_08390).
Step 3: Dihydrolipoylprotein => Lipoylprotein. Dihydrolipoylprotein + NAD+ <=> Lipoylprotein + NADH + H+ (R03815, EC 1.8.1.4). Catalysed by dihydrolipoyl dehydrogenase: lpdA (J4864_08410).
Step 4: From the substrate of step 2: Glycine + Tetrahydrofolate => Ammonia + 5,10-Methylenetetrahydrofolate. Glycine + Tetrahydrofolate + NAD+ <=> 5,10-Methylenetetrahydrofolate + Ammonia + CO2 + NADH + H+ (R01221, EC 1.4.1.27). Catalysed by glycine cleavage system P protein (glycine dehydrogenase) subunit 1: gcvPA; glycine cleavage system P protein (glycine dehydrogenase) subunit 2: gcvPB; dihydrolipoyl dehydrogenase: lpdA; glycine cleavage system T protein (aminomethyltransferase): gcvT; glycine cleavage system H protein: gcvH (J4864_08395).

Threonine biosynthesis, aspartate => homoserine => threonine (module M00018, partly present)
Step 1: L-Aspartate => 4-Phospho-L-aspartate. ATP + L-Aspartate <=> ADP + 4-Phospho-L-aspartate (R00480, EC 2.7.2.4). Catalysed by aspartate kinase: J4864_03260; bifunctional aspartokinase / homoserine dehydrogenase 1: thrA (J4864_10920).
Step 2: 4-Phospho-L-aspartate => L-Aspartate 4-semialdehyde. L-Aspartate 4-semialdehyde + Orthophosphate + NADP+ <=> 4-Phospho-L-aspartate + NADPH + H+ (R02291, EC 1.2.1.11). Catalysed by aspartate-semialdehyde dehydrogenase: J4864_00140.
Step 3: L-Aspartate 4-semialdehyde <=> L-Homoserine. L-Homoserine + NAD+ <=> L-Aspartate 4-semialdehyde + NADH + H+ (R01773, EC 1.1.1.3). Catalysed by bifunctional aspartokinase / homoserine dehydrogenase 1: thrA. Alternatively: L-Homoserine + NADP+ <=> L-Aspartate 4-semialdehyde + NADPH + H+ (R01775, EC 1.1.1.3). Catalysed by bifunctional aspartokinase / homoserine dehydrogenase 1: thrA.
Step 4: L-Homoserine => O-Phospho-L-homoserine. Reaction R01771.
Step 5: O-Phospho-L-homoserine => L-Threonine. Reaction R01466.

Serine biosynthesis, glycerate-3P => serine (module M00020, partly present)
Step 1: 3-Phospho-D-glycerate <=> 3-Phosphonooxypyruvate. 3-Phospho-D-glycerate + NAD+ <=> 3-Phosphonooxypyruvate + NADH + H+ (R01513, EC 1.1.1.95). Catalysed by D-3-phosphoglycerate dehydrogenase / 2-oxoglutarate reductase: J4864_07055.
Step 2: 3-Phosphonooxypyruvate <=> O-Phospho-L-serine. O-Phospho-L-serine + 2-Oxoglutarate <=> 3-Phosphonooxypyruvate + L-Glutamate (R04173, EC 2.6.1.52). Catalysed by phosphoserine aminotransferase: serC (J4864_07050).
Step 3: O-Phospho-L-serine => L-Serine. Reaction R00582.

Further reactions
- Glycine <=> L-Serine. 5,10-Methylenetetrahydrofolate + Glycine + H2O <=> Tetrahydrofolate + L-Serine (R00945, EC 2.1.2.1). Catalysed by glycine hydroxymethyltransferase: J4864_02035.
- L-Serine => Pyruvate. L-Serine <=> Pyruvate + Ammonia (R00220, EC 4.3.1.17). Catalysed by L-serine dehydratase: J4864_02500.
- Glycine <=> L-2-Amino-3-oxobutanoic acid. Acetyl-CoA + Glycine <=> CoA + L-2-Amino-3-oxobutanoic acid (R00371, EC 2.3.1.29). Catalysed by glycine C-acetyltransferase: kbl (J4864_06395).
- L-Allothreonine => L-2-Amino-3-oxobutanoic acid. L-Allothreonine + NADP+ <=> L-2-Amino-3-oxobutanoic acid + NADPH + H+ (R10851, EC 1.1.1.381). Catalysed by 3-hydroxy acid dehydrogenase / malonic semialdehyde reductase: J4864_01495.
- L-Serine => Phosphatidylserine. CDP-diacylglycerol + L-Serine <=> CMP + Phosphatidylserine (R01800, EC 2.7.8.8). Catalysed by CDP-diacylglycerol---serine O-phosphatidyltransferase: J4864_09765.
- L-Serine => L-Tryptophan. L-Serine + Indoleglycerol phosphate <=> L-Tryptophan + D-Glyceraldehyde 3-phosphate + H2O (R02722, EC 4.2.1.20). Catalysed by tryptophan synthase beta chain: J4864_08105.
- D-Glycerate <=> Hydroxypyruvate. D-Glycerate + NAD+ <=> Hydroxypyruvate + NADH + H+ (R01388, EC 1.1.1.29). Catalysed by glycerate dehydrogenase: J4864_09490.
- D-Glycerate => 2-Phospho-D-glycerate. D-Glycerate + ATP <=> 2-Phospho-D-glycerate + ADP (R08572, EC 2.7.1.165). Catalysed by glycerate 2-kinase: J4864_01810.
- 2-Phospho-D-glycerate <=> 3-Phospho-D-glycerate (R01518, EC 5.4.2.11, 5.4.2.12). Catalysed by 2,3-bisphosphoglycerate-independent phosphoglycerate mutase: J4864_04280; 2,3-bisphosphoglycerate-dependent phosphoglycerate mutase: J4864_11705.

Modules complete in this genome
- Glycine cleavage system (M00621)
